One subsystem of 28113.3 (emmamglass/ProbioticsAndWomensHealth), a genome-scale metabolic model of Prevotella heparinolytica: 9 reactions and 8 genes.
The model file names no subsystems; reactions are grouped by the subsystem or pathway that their identifiers have in BiGG, VMH, KEGG or MetaCyc, so a group may be only a fragment of its pathway.
Gene identifiers with a prefix, such as bhf:C3V43_02030, appear to be sequence matches in KEGG and can belong to other species.

- 4-(Phosphonooxy)-threonine + 2-Oxoglutarate ⇌ 2-Oxo-3-hydroxy-4-phosphobutanoate + L-Glutamate in the cytosol. O-Phospho-4-hydroxy-L-threonine:2-oxoglutarate aminotransferase (EC 2.6.1.52), encoded by bhf:C3V43_02030.
- 4-Phosphoerythronate + NAD ⇌ 2-Oxo-3-hydroxy-4-phosphobutanoate + NADH + H+ in the cytosol. 4-phospho-D-erythronate:NAD+ 2-oxidoreductase (EC 1.1.1.290), encoded by bhf:C3V43_10070.
- H2O + 4-(Phosphonooxy)-threonine → 4-Hydroxy-L-threonine + Phosphate in the cytosol. O-Phospho-4-hydroxy-L-threonine phospho-lyase (adding water) (EC 4.2.3.1), encoded by bhf:C3V43_07430.
- Pyridoxal + ATP ⇌ Pyridoxal phosphate + ADP + H+ in the cytosol. Rxnbwi-11.D (EC 2.7.1.35), encoded by bsa:Bacsa_0724 or bhf:C3V43_01830.
- Pyridoxol + ATP ⇌ ADP + H+ + Pyridoxine phosphate in the cytosol. 2.7.1.35 (Plastidal) (EC 2.7.1.-), encoded by bsa:Bacsa_0724 or bhf:C3V43_01830.
- PM + ATP ⇌ Pyridoxamine phosphate + ADP + H+ in the cytosol. 2.7.1.35 (Plastidal), encoded by bsa:Bacsa_0724 or bhf:C3V43_01830.
- NAD + 4-(Phosphonooxy)-threonine ⇌ 2-Amino-3-oxo-4-phosphonooxybutyrate + NADH + H+ in the cytosol. NAD-dependent threonine 4-phosphate dehydrogenase (EC 1.1.1.262), encoded by bzg:C4H11_11810.
- H+ + 2-Amino-3-oxo-4-phosphonooxybutyrate → CO2 + 3-Amino-2-oxopropyl phosphate in the cytosol. rxn05116, encoded by bzg:C4H11_11810.
- 3-Amino-2-oxopropyl phosphate + 1-deoxy-D-xylulose5-phosphate → Pyridoxine phosphate + 2 H2O + Phosphate + H+ in the cytosol. pyridoxine 5'-phosphate synthase (EC 2.6.99.2), encoded by tav:G4V39_10210 or bhf:C3V43_06215.

Subsystem: Vitamin B6 metabolism